Organism: Salmo salar. Proteins placed by automatic annotation (unreviewed entries).

Member: prostaglandin-E synthase (EC 5.3.99.3). Genes: LOC106570430 (A0A1S3M5J5), ptgesl (A0A1S3PHQ7)
  prostaglandin H2 = prostaglandin E2 [RHEA:12893]
  prostaglandin H2 = (12S)-hydroxy-(5Z,8E,10E)-heptadecatrienoate + malonaldehyde [RHEA:48644]
Member. Genes: LOC106583970 (A0A1S3P994)
  (9Z,12Z)-octadecadienoate + AH2 + O2 = (9R)-hydroxy-(10E,12Z)-octadecadienoate + A + H2O [RHEA:75447]
  (9Z,12Z)-octadecadienoate + AH2 + O2 = (9S)-hydroxy-(10E,12Z)-octadecadienoate + A + H2O [RHEA:75459]
  (9Z,12Z)-octadecadienoate + AH2 + O2 = (13S)-hydroxy-(9Z,11E)-octadecadienoate + A + H2O [RHEA:75451]
  (9Z,12Z)-octadecadienoate + AH2 + O2 = (13R)-hydroxy-(9Z,11E)-octadecadienoate + A + H2O [RHEA:75455]
Member. Genes: pgh1 (A0A1S3NJD4), LOC106599098 (A0A1S3R1A0)
  (9Z,12Z)-octadecadienoate + AH2 + O2 = (13S)-hydroxy-(9Z,11E)-octadecadienoate + A + H2O [RHEA:75451]
  (9Z,12Z)-octadecadienoate + AH2 + O2 = (13R)-hydroxy-(9Z,11E)-octadecadienoate + A + H2O [RHEA:75455]
  (9Z,12Z)-octadecadienoate + AH2 + O2 = (9S)-hydroxy-(10E,12Z)-octadecadienoate + A + H2O [RHEA:75459]
  (9Z,12Z)-octadecadienoate + AH2 + O2 = (9R)-hydroxy-(10E,12Z)-octadecadienoate + A + H2O [RHEA:75447]
Member. Genes: ptgs2b (A0A1S3KL22), LOC100136456 (A0A1S3LWA4), ptgs1 (A0A1S3PI49)
  (9Z,12Z)-octadecadienoate + AH2 + O2 = (9S)-hydroxy-(10E,12Z)-octadecadienoate + A + H2O [RHEA:75459]
  (9Z,12Z)-octadecadienoate + AH2 + O2 = (9R)-hydroxy-(10E,12Z)-octadecadienoate + A + H2O [RHEA:75447]
  (9Z,12Z)-octadecadienoate + AH2 + O2 = (13S)-hydroxy-(9Z,11E)-octadecadienoate + A + H2O [RHEA:75451]
  (9Z,12Z)-octadecadienoate + AH2 + O2 = (13R)-hydroxy-(9Z,11E)-octadecadienoate + A + H2O [RHEA:75455]
Member. Genes: PGH1 (B5X3X6)
  (9Z,12Z)-octadecadienoate + AH2 + O2 = (9S)-hydroxy-(10E,12Z)-octadecadienoate + A + H2O [RHEA:75459]
  (9Z,12Z)-octadecadienoate + AH2 + O2 = (13S)-hydroxy-(9Z,11E)-octadecadienoate + A + H2O [RHEA:75451]
  (9Z,12Z)-octadecadienoate + AH2 + O2 = (13R)-hydroxy-(9Z,11E)-octadecadienoate + A + H2O [RHEA:75455]
  (9Z,12Z)-octadecadienoate + AH2 + O2 = (9R)-hydroxy-(10E,12Z)-octadecadienoate + A + H2O [RHEA:75447]
Other members. Genes: pgh1 (A0A1S2X505)

Pathway: prostaglandin biosynthesis (lipid metabolism) in Salmo salar.
